TRNA-queuosine biosynthesis in Clostridium acetobutylicum ATCC 824

Class: tRNA modification. Proteins placed by automatic annotation (unreviewed entries).

Member: epoxyqueuosine reductase (EC 1.17.99.6). Genes: queH (CA_C1577, Q97IR3)
  epoxyqueuosine(34) in tRNA + AH2 = queuosine(34) in tRNA + A + H2O [RHEA:32159]
